Oxidoreductases: acting on superoxide as acceptor (EC 1.15) in the metabolic network rhea_MAIZE of Zea mays (Maize)

- superoxide dismutase: 2 superoxide + 2 H(+) <=> H2O2 + O2 [generic compartment 1]. Genes: LOC542260 or LOC103639134 or LOC542722 or LOC542764 or LOC100193398 or LOC100193398 or LOC100193398. EC 1.15.1.1
